Nicotinate and nicotinamide metabolism in Fervidobacterium islandicum
Subsystem of KBase model GCF_000767275.2, a genome-scale metabolic model of Fervidobacterium islandicum. It holds 13 reactions and 11 genes.
The model file names no subsystems; reactions are grouped by the subsystem or pathway that their identifiers have in BiGG, VMH, KEGG or MetaCyc, so a group may be only a fragment of its pathway.

reaction | equation | compartment | EC | gene rule | PMID
rxn01670_c0: Nicotinamide ribonucleotide phosphohydrolase | H2O + Nicotinamide ribonucleotide -> Phosphate + N-Ribosylnicotinamide | cytosol | 3.1.3.5 | NA23_RS04490 | -
rxn01646_c0: N-Ribosylnicotinamide:orthophosphate ribosyltransferase | Phosphate + N-Ribosylnicotinamide <-> H+ + Nicotinamide + Ribose 1-phosphate | cytosol | 2.4.2.1 | NA23_RS00965 and NA23_RS03805 | -
rxn00938_c0: Nicotinamide amidohydrolase | H2O + Nicotinamide -> NH3 + Niacin | cytosol | 3.5.1.19, 3.5.1.4 | NA23_RS04480 | -
rxn01647_c0: Nicotinate D-ribonucleoside:orthophosphate ribosyltransferase | Phosphate + Nicotinate D-ribonucleoside <-> H+ + Niacin + Ribose 1-phosphate | cytosol | 2.4.2.1 | NA23_RS00965 and NA23_RS03805 | -
rxn01265_c0: Nicotinate D-ribonucleotide:diphosphate phosphoribosyltransferase | PPi + Nicotinate ribonucleotide <-> PRPP + Niacin | cytosol | 2.4.2.11 | NA23_RS05445 | -
rxn02402_c0: Nicotinate-nucleotide:pyrophosphate phosphoribosyltransferase (carboxylating) | H+ + PRPP + Quinolinate -> CO2 + PPi + Nicotinate ribonucleotide | cytosol | 2.4.2.19 | NA23_RS08560 | -
rxn02400_c0: Nicotinate D-ribonucleotide phosphohydrolase | H2O + Nicotinate ribonucleotide -> Phosphate + Nicotinate D-ribonucleoside | cytosol | 3.1.3.5 | NA23_RS04490 | -
rxn02155_c0: ATP:nicotinamide-nucleotide adenylyltransferase | ATP + Nicotinate ribonucleotide <-> PPi + Deamido-NAD | cytosol | 2.7.7.1, 2.7.7.18 | NA23_RS00935 | -
rxn00190_c0: Deamido-NAD+:L-glutamine amido-ligase (AMP-forming) | H2O + ATP + L-Glutamine + Deamido-NAD -> NAD + PPi + AMP + L-Glutamate + 2 H+ | cytosol | 6.3.5.1 | NA23_RS02725 | -
rxn00138_c0: deamido-NAD+:ammonia ligase (AMP-forming) | ATP + NH3 + Deamido-NAD -> NAD + PPi + AMP + 2 H+ | cytosol | 6.3.1.5, 6.3.5.1 | NA23_RS02725 and NA23_RS07630 | -
rxn00077_c0: ATP:NAD+ 2'-phosphotransferase | ATP + NAD <-> NADP + ADP + H+ | cytosol | 2.7.1.23 | NA23_RS02270 | -
rxn00338_c0: L-aspartate:oxygen oxidoreductase | O2 + L-Aspartate -> H2O2 + H+ + Iminoaspartate | cytosol | 1.4.3.16 | - | -
rxn02988_c0: glycerone phosphate:iminosuccinate alkyltransferase (cyclizing) | Glycerone-phosphate + Iminoaspartate -> 2 H2O + Phosphate + Quinolinate | cytosol | 2.5.1.72 | NA23_RS08565 | -